Organism: Carica papaya
Source: MapMan bin assignment (PLAZA 5.0)

Genes assigned to this bin (4):
Cpa.g.sc36.10, Cpa.g.sc38.24, Cpa.g.sc49.86, Cpa.g.sc9.234

MapMan bin: Chromatin organisation > post-translational histone modification > histone lysine methylation > class-II histone methyltransferase (ASH)
Identifier: 12.3.3.3
Parent bin: Chromatin organisation > post-translational histone modification > histone lysine methylation
